Pathway: Two-component system - Streptococcus chenjunshii
KEGG pathway schj02020
Organism: Streptococcus chenjunshii (Prokaryotes > Bacteria > Bacilli > Streptococcus)
Genes are placed on KEGG's reference pathway by orthology. The organism may not use every step.
Class: Environmental Information Processing > Signal transduction

Two-component signal transduction systems enable bacteria to sense, respond, and adapt to changes in their environment or in their intracellular state. Each two-component system consists of a sensor protein-histidine kinase (HK) and a response regulator (RR). In the prototypical two-component pathway, the sensor HK phosphorylates its own conserved His residue in response to a signal(s) in the environment. Subsequently, the phosphoryl group of HK is transferred onto a specific Asp residue on the RR. The activated RR can then effect changes in cellular physiology, often by regulating gene expression. Two-component pathways thus often enable cells to sense and respond to stimuli by inducing changes in transcription.

## Interactions and regulation (reference wiring, genes placed by orthology)
Key: -> activation, -| inhibition, => induced expression, =| repressed expression, --- binding, -+- dissociation, ..> indirect effect, -/- lost interaction, ... state change.
Bacitracin/Ramoplanin A2/Vancomycin is linked to DDV21_009120 [liaS] (relation type not given)
DDV21_009120 [liaS] -> DDV21_009115 [liaR] (phosphorylation)
DDV21_009115 [liaR] => DDV21_009120 [liaS]; DDV21_009115 [liaR]
DDV21_003395 [desK] -> DDV21_003405 [desR] (phosphorylation)
vicK -> DDV21_008260 [vicR] (phosphorylation)
DDV21_008260 [vicR] => DDV21_006420 [gtfB_C_D]
Bacitracin is linked to the complex of DDV21_006180 [braE] + DDV21_006175 [braD] (relation type not given)
DDV21_006345 [ciaH]/DDV21_006860 [ciaH] -| DDV21_006350 [ciaR]
DDV21_006350 [ciaR] => DDV21_006350 [ciaR]; DDV21_006345 [ciaH]/DDV21_006860 [ciaH]
DDV21_002025 [ihk] -> DDV21_002020 [irr] (phosphorylation)
DDV21_002310 [agrC]/DDV21_008645 [agrC] -> DDV21_002305 [agrA]/DDV21_008640 [agrA] (phosphorylation)
DDV21_006180 [braE] -> DDV21_006190 [braS]
DDV21_006190 [braS] -> DDV21_006185 [braR] (phosphorylation)
DDV21_006185 [braR] => DDV21_006175 [braD]; DDV21_006180 [braE]

## Genes
pstS (DDV21_006385): phosphate ABC transporter substrate-binding protein PstS family protein [K02040]
DDV21_011685: PDZ domain-containing protein [K04771; EC 3.4.21.107]
vicK (DDV21_008255): cell wall metabolism sensor histidine kinase VicK [K07652; EC 2.7.13.3]
DDV21_008260: DNA-binding response regulator [K07668]
DDV21_006420: glucosyltransferase [K00689; EC 2.4.1.5]
dnaA (DDV21_000005): chromosomal replication initiator protein DnaA [K02313]
DDV21_006180: ABC transporter permease [K19084]
DDV21_006175: ABC transporter ATP-binding protein [K19083]
DDV21_006190: sensor histidine kinase [K19081; EC 2.7.13.3]
DDV21_006185: DNA-binding response regulator [K19082]
DDV21_006345: sensor histidine kinase [K14982; EC 2.7.13.3]
DDV21_006860: sensor histidine kinase [K14982; EC 2.7.13.3]
DDV21_006350: DNA-binding response regulator [K14983]
DDV21_009660: D-alanyl-D-alanine carboxypeptidase family protein [K07260; EC 3.4.17.14]
DDV21_002895: DNA-binding response regulator [K18941]
DDV21_002025: sensor histidine kinase [K18986; EC 2.7.13.3]
DDV21_002020: DNA-binding response regulator [K18987]
citC (DDV21_004110): [citrate (pro-3S)-lyase] ligase [K01910; EC 6.2.1.22]
citE (DDV21_004115): citrate (pro-3S)-lyase subunit beta [K01644; EC 4.1.3.34]
citF (DDV21_004120): citrate lyase subunit alpha [K01643; EC 2.8.3.10]
citX (DDV21_004130): citrate lyase holo-[acyl-carrier protein] synthase [K05964; EC 2.7.7.61]
citG (DDV21_004135): triphosphoribosyl-dephospho-CoA synthase CitG [K05966; EC 2.4.2.52]
DDV21_002310: GHKL domain-containing protein [K07706; EC 2.7.13.3]
DDV21_008645: GHKL domain-containing protein [K07706; EC 2.7.13.3]
DDV21_002305: DNA-binding response regulator [K07707]
DDV21_008640: DNA-binding response regulator [K07707]
DDV21_009690: hypothetical protein [K12296]
DDV21_000075: serine hydrolase [K01467; EC 3.5.2.6]
DDV21_003395: sensor histidine kinase [K07778; EC 2.7.13.3]
DDV21_003405: DNA-binding response regulator [K07693]
DDV21_009120: sensor histidine kinase [K11617; EC 2.7.13.3]
DDV21_009115: DNA-binding response regulator [K11618]
DDV21_009125: transporter [K11622]
glnA (DDV21_001920): type I glutamate--ammonia ligase [K01915; EC 6.3.1.2]
DDV21_003880: thiolase family protein [K00626; EC 2.3.1.9]
DDV21_000430: low molecular weight phosphotyrosine protein phosphatase [K25307; EC 3.1.3.48]
DDV21_007830: UDP-N-acetylglucosamine 2-epimerase (non-hydrolyzing) [K01791; EC 5.1.3.14]

## Compounds on the reference map, across all species
Oxygen; Orthophosphate; L-Glutamate; D-Glucose; Manganese; Oxaloacetate; Zinc cation; Succinate; L-Aspartate; L-Glutamine; Copper; Nitrite; D-Glucose 6-phosphate; Fumarate; (S)-Malate; Citrate; Acetoacetate; CO; Potassium cation; Nitrate; Hydrogen; Nickel; Magnesium cation; Ubiquinone; Nitric oxide; L-Noradrenaline; Nitrogen; L-Adrenaline; Menaquinone; L-Fucose; Trimethylamine N-oxide; Bacitracin; Tetrathionate; (3R)-3-Hydroxydodecanoyl-[acyl-carrier protein]; 2-Demethylmenaquinone; Fe-enterobactin; Vancomycin; Lead; Polymyxin B; N-(3-(S)-Hydroxybutyryl)homoserine lactone; 3-Hydroxy-palmitic acid methyl ester; Ramoplanin A2; Colistin sulfate; Fe3+; AI-2; 3',5'-Cyclic diGMP; CAI-1; 12-Methyltetradecanoic acid; cis-11-Methyl-2-dodecenoic acid; AIP-1; CSP; AIP-2; AIP-3; AIP-4; AgrD1 peptide

## Related pathways
Oxidative phosphorylation; Peptidoglycan biosynthesis; Nitrogen metabolism; Flagellar assembly; Bacterial secretion system
